UDP-alpha-D-glucuronate biosynthesis in Burkholderia mayonis

Class: Nucleotide-sugar biosynthesis. Proteins placed by automatic annotation (unreviewed entries).

Sub-pathway: UDP-alpha-D-glucuronate from UDP-alpha-D-glucose
Step 1 of 1: UDP-glucose 6-dehydrogenase (EC 1.1.1.22). Genes: WS70_12605 (A0A1B4FFU7), WS70_26580 (A0A1B4FNK8)
  UDP-alpha-D-glucose + 2 NAD(+) + H2O = UDP-alpha-D-glucuronate + 2 NADH + 3 H(+) [RHEA:23596]
